Organism: Hornefia butyriciproducens. Proteins placed by automatic annotation (unreviewed entries).

Member. Genes: FYJ64_09545 (A0A6L5Y9F2)
  butanoate + acetyl-CoA = butanoyl-CoA + acetate [RHEA:30071]
Other members. Genes: FYJ64_09670 (A0A6L5Y9H3)

Pathway: butanoate metabolism (lipid metabolism) in Hornefia butyriciproducens.
